EMBL GEMs Muribacter muris Ackerman80 443D: Cofactor and Prosthetic Group Biosynthesis
Organism: Muribacter muris Ackerman80 443D
131 reactions and 105 genes.
The model file names no subsystems; reactions are grouped by the subsystem or pathway that their identifiers have in BiGG, VMH, KEGG or MetaCyc, so a group may be only a fragment of its pathway.

1. 4-amino-4-deoxychorismate synthase (ADCS), EC 2.6.1.85
   Chorismate + L-Glutamine => 4-amino-4-deoxychorismate + L-Glutamate  (cytosol)
   Genes: WP_047976924.1 or (WP_047975920.1 and WP_047976924.1)

2. 4-aminobenzoate synthase (ADCL), EC 4.1.3.38
   4-amino-4-deoxychorismate => 4-Aminobenzoate + H+ + Pyruvate  (cytosol)
   Genes: WP_047976924.1

3. Dihydropteroate synthase (DHPS2), EC 2.5.1.15
   4-Aminobenzoate + 6-hydroxymethyl-dihydropterin pyrophosphate => Dihydropteroate + Diphosphate  (cytosol)
   Genes: WP_047975840.1

4. Dihydrofolate synthase (DHFS), EC 6.3.2.17
   ATP + Dihydropteroate + L-Glutamate => ADP + 7,8-Dihydrofolate + H+ + Phosphate  (cytosol)
   Genes: WP_047976579.1

5. Dihydrofolate reductase (DHFR), EC 1.5.1.3
   7,8-Dihydrofolate + H+ + Nicotinamide adenine dinucleotide phosphate - reduced <=> Nicotinamide adenine dinucleotide phosphate + 5,6,7,8-Tetrahydrofolate  (cytosol)
   Genes: WP_047976203.1

6. 1-deoxy-D-xylulose 5-phosphate synthase (DXPS), EC 2.2.1.7
   Glyceraldehyde 3-phosphate + H+ + Pyruvate => CO2 + 1-deoxy-D-xylulose 5-phosphate  (cytosol)
   Genes: WP_047976730.1

7. 1-deoxy-D-xylulose reductoisomerase (DXPRIi), EC 1.1.1.267
   1-deoxy-D-xylulose 5-phosphate + H+ + Nicotinamide adenine dinucleotide phosphate - reduced => 2-C-methyl-D-erythritol 4-phosphate + Nicotinamide adenine dinucleotide phosphate  (cytosol)
   Genes: WP_047977417.1

8. 2-C-methyl-D-erythritol 4-phosphate cytidylyltransferase (MEPCT), EC 2.7.7.60
   2-C-methyl-D-erythritol 4-phosphate + CTP + H+ => 4-(cytidine 5'-diphospho)-2-C-methyl-D-erythritol + Diphosphate  (cytosol)
   Genes: WP_047976222.1

9. 4-(cytidine 5'-diphospho)-2-C-methyl-D-erythritol kinase (CDPMEK), EC 2.7.1.148
   4-(cytidine 5'-diphospho)-2-C-methyl-D-erythritol + ATP => 2-phospho-4-(cytidine 5'-diphospho)-2-C-methyl-D-erythritol + ADP + H+  (cytosol)
   Genes: WP_047975991.1

10. 2-C-methyl-D-erythritol 2,4-cyclodiphosphate synthase (MECDPS), EC 4.6.1.12
   2-phospho-4-(cytidine 5'-diphospho)-2-C-methyl-D-erythritol => 2-C-methyl-D-erythritol 2,4-cyclodiphosphate + CMP  (cytosol)
   Genes: WP_047976197.1

11. 2C-methyl-D-erythritol 2,4 cyclodiphosphate dehydratase (MECDPDH2)
   2-C-methyl-D-erythritol 2,4-cyclodiphosphate + Nicotinamide adenine dinucleotide - reduced => 1-hydroxy-2-methyl-2-(E)-butenyl 4-diphosphate + H2O + Nicotinamide adenine dinucleotide  (cytosol)
   Genes: WP_047975948.1

12. 1-hydroxy-2-methyl-2-(E)-butenyl 4-diphosphate reductase (dmpp) (DMPPS), EC 1.17.1.2
   H+ + 1-hydroxy-2-methyl-2-(E)-butenyl 4-diphosphate + Nicotinamide adenine dinucleotide - reduced => Dimethylallyl diphosphate + H2O + Nicotinamide adenine dinucleotide  (cytosol)
   Genes: WP_047975848.1 or WP_047976553.1

13. Dimethylallyltranstransferase (DMATT), EC 2.5.1.1
   Dimethylallyl diphosphate + Isopentenyl diphosphate => Geranyl diphosphate + Diphosphate  (cytosol)
   Genes: WP_047976404.1

14. Geranyltranstransferase (GRTT), EC 2.5.1.10
   Geranyl diphosphate + Isopentenyl diphosphate => Farnesyl diphosphate + Diphosphate  (cytosol)
   Genes: WP_047976404.1

15. Octaprenyl pyrophosphate synthase (OCTDPS), EC 2.5.1.90
   Farnesyl diphosphate + 5 Isopentenyl diphosphate => All-trans-Octaprenyl diphosphate + 5 Diphosphate  (cytosol)
   Genes: WP_047976064.1

16. 1,4-dihydroxy-2-naphthoate octaprenyltransferase (DHNAOT)
   1,4-Dihydroxy-2-naphthoate + All-trans-Octaprenyl diphosphate => 2-Demethylmenaquinone 8 + CO2 + H+ + Diphosphate  (cytosol)
   Genes: WP_047977218.1

17. S-adenosylmethione:2-demethylmenaquinone methyltransferase (AMMQT8_2)
   2-Demethylmenaquinone 8 + S-Adenosyl-L-methionine => S-Adenosyl-L-homocysteine + H+ + Menaquinone 8  (cytosol)
   Genes: WP_047977277.1 or WP_047978001.1

18. 1,4-dihydroxy-2-naphthoate octaprenyltransferase (DHNAOT4), EC 2.5.1.74
   1,4-Dihydroxy-2-naphthoate + H+ + All-trans-Octaprenyl diphosphate => 2-Demethylmenaquinol 8 + CO2 + Diphosphate  (cytosol)
   Genes: WP_047977218.1

19. S-adenosylmethione:2-demthylmenaquinole methyltransferase (menaquinone 8) (AMMQLT8), EC 2.1.1.163
   2-Demethylmenaquinol 8 + S-Adenosyl-L-methionine => S-Adenosyl-L-homocysteine + H+ + Menaquinol 8  (cytosol)
   Genes: WP_047977277.1

20. Hydroxybenzoate octaprenyltransferase (HBZOPT), EC 2.5.1.39
   4-Hydroxybenzoate + All-trans-Octaprenyl diphosphate => 3-Octaprenyl-4-hydroxybenzoate + Diphosphate  (cytosol)
   Genes: WP_047977307.1

21. Octaprenyl-hydroxybenzoate decarboxylase (OPHBDC), EC 4.1.1.98
   3-Octaprenyl-4-hydroxybenzoate + H+ => 2-Octaprenylphenol + CO2  (cytosol)
   Genes: WP_047976954.1

22. 2-Octaprenylphenol hydroxylase (OPHHX)
   2-Octaprenylphenol + 0.5 O2 => 2-Octaprenyl-6-hydroxyphenol  (cytosol)
   Genes: WP_047977240.1

23. Undecaprenyl diphosphate synthase (UDCPDPS), EC 2.5.1, 2.5.1.31, 2.5.1.
   Farnesyl diphosphate + 8 Isopentenyl diphosphate => 8 Diphosphate + Undecaprenyl diphosphate  (cytosol)
   Genes: WP_084724263.1

24. 1-hydroxy-2-methyl-2-(E)-butenyl 4-diphosphate reductase (ipdp) (IPDPS), EC 1.17.1.2
   H+ + 1-hydroxy-2-methyl-2-(E)-butenyl 4-diphosphate + Nicotinamide adenine dinucleotide - reduced => H2O + Isopentenyl diphosphate + Nicotinamide adenine dinucleotide  (cytosol)
   Genes: WP_047975848.1 or WP_047976553.1

25. 2C-methyl-D-erythritol 2,4 cyclodiphosphate dehydratase (MECDPDH5)
   2-C-methyl-D-erythritol 2,4-cyclodiphosphate + 2 Flavodoxin reduced + H+ => 2 Flavodoxin semi oxidized + 1-hydroxy-2-methyl-2-(E)-butenyl 4-diphosphate + H2O  (cytosol)
   Genes: WP_047975948.1 and WP_047976974.1

26. Thiazole phosphate synthesis (THZPSN)
   ATP + L-Cysteine + 1-deoxy-D-xylulose 5-phosphate + L-Tyrosine => 4-Methyl-5-(2-phosphoethyl)-thiazole + L-Alanine + AMP + CO2 + H+ + H2O + Diphosphate + 4-Hydroxy-benzyl alcohol  (cytosol)
   Genes: WP_047975890.1

27. Thiamine-phosphate diphosphorylase (TMPPP), EC 2.5.1.3
   2-Methyl-4-amino-5-hydroxymethylpyrimidine diphosphate + 4-Methyl-5-(2-phosphoethyl)-thiazole + H+ => Diphosphate + Thiamin monophosphate  (cytosol)
   Genes: WP_047977114.1

28. Thiamine-phosphate kinase (TMPK), EC 2.7.4.16
   ATP + Thiamin monophosphate => ADP + Thiamine diphosphate  (cytosol)
   Genes: WP_047975890.1 or WP_047975905.1

29. 2-oxoglutarate decarboxylase (OXGDC2), EC 4.1.1.71
   2-Oxoglutarate + H+ + Thiamine diphosphate => CO2 + Succinate semialdehyde-thiamin diphosphate anion  (cytosol)
   Genes: WP_047975768.1

30. 2-succinyl-6-hydroxy-2,4-cyclohexadiene 1-carboxylate synthase (SHCHCS2)
   Isochorismate + Succinate semialdehyde-thiamin diphosphate anion => 2-Succinyl-6-hydroxy-2,4-cyclohexadiene-1-carboxylate + Pyruvate + Thiamine diphosphate  (cytosol)
   Genes: WP_047975768.1

31. O-succinylbenzoate-CoA synthase (SUCBZS), EC 4.2.1.113
   2-Succinyl-6-hydroxy-2,4-cyclohexadiene-1-carboxylate => H2O + O-Succinylbenzoate  (cytosol)
   Genes: WP_047976671.1

32. O-succinylbenzoate-CoA ligase (SUCBZL), EC 6.2.1.26
   ATP + Coenzyme A + O-Succinylbenzoate => AMP + Diphosphate + O-Succinylbenzoyl-CoA  (cytosol)
   Genes: WP_047977484.1

33. 1,4-dihydroxy-2-napthoyl-CoA synthase (DHNCOAS)
   H+ + O-Succinylbenzoyl-CoA => 1,4-dihydroxy-2-napthoyl-CoA + H2O  (cytosol)
   Genes: WP_047975789.1

34. 1,4-dihydroxy-2-napthoyl-CoA thioesterase (DHNCOAT)
   1,4-dihydroxy-2-napthoyl-CoA + H2O => Coenzyme A + 1,4-Dihydroxy-2-naphthoate + H+  (cytosol)
   Genes: WP_047976991.1

35. Naphthoate synthase (NPHS), EC 4.1.3.36
   O-Succinylbenzoyl-CoA => Coenzyme A + 1,4-Dihydroxy-2-naphthoate  (cytosol)
   Genes: WP_047975789.1

36. Alanine transaminase (ALATA_L2)
   L-Alanine + Pyridoxal 5'-phosphate => Pyridoxamine 5'-phosphate + Pyruvate  (cytosol)
   Genes: WP_047976623.1

37. Pyridoxamine 5'-phosphate oxidase (PYAM5PO), EC 1.4.3.5
   H2O + O2 + Pyridoxamine 5'-phosphate => Hydrogen peroxide + Ammonium + Pyridoxal 5'-phosphate  (cytosol)
   Genes: WP_047977093.1

38. D-alanine transaminase (ALATA_D2)
   D-Alanine + Pyridoxal 5'-phosphate => Pyridoxamine 5'-phosphate + Pyruvate  (cytosol)
   Genes: WP_047976623.1

39. Pyridoxal 5-phosphate phosphatase (PYDXPP), EC 3.1.3.74
   H2O + Pyridoxal 5'-phosphate => Phosphate + Pyridoxal  (cytosol)
   Genes: WP_047975854.1 or WP_047976325.1 or WP_047976612.1

40. Pyridoxal kinase (PYDXK), EC 2.7.1.35
   ATP + Pyridoxal => ADP + H+ + Pyridoxal 5'-phosphate  (cytosol)
   Genes: WP_047975854.1

41. Gamma-glutamylcysteine synthetase (GLUCYS), EC 6.3.2.2
   ATP + L-Cysteine + L-Glutamate => ADP + Gamma-L-Glutamyl-L-cysteine + H+ + Phosphate  (cytosol)
   Genes: WP_047976770.1

42. Glutathione synthetase (GTHS), EC 6.3.2.3
   ATP + Gamma-L-Glutamyl-L-cysteine + Glycine => ADP + Reduced glutathione + H+ + Phosphate  (cytosol)

43. Glutathione oxidoreductase (GTHOr), EC 1.8.1.7
   Oxidized glutathione + H+ + Nicotinamide adenine dinucleotide phosphate - reduced <=> 2 Reduced glutathione + Nicotinamide adenine dinucleotide phosphate  (cytosol)
   Genes: WP_047976661.1

44. Glutamyl-tRNA synthetase (GLUTRS), EC 6.1.1.24
   ATP + L-Glutamate + TRNA (Glu) => AMP + L-Glutamyl-tRNA(Glu) + Diphosphate  (cytosol)
   Genes: WP_047976743.1

45. Glutamyl-tRNA reductase (GLUTRR), EC 1.2.1.70
   L-Glutamyl-tRNA(Glu) + H+ + Nicotinamide adenine dinucleotide phosphate - reduced => L-Glutamate 1-semialdehyde + Nicotinamide adenine dinucleotide phosphate + TRNA (Glu)  (cytosol)
   Genes: WP_047976635.1

46. Glutamate-1-semialdehyde aminotransferase (G1SAT), EC 5.4.3.8
   L-Glutamate 1-semialdehyde <=> 5-Amino-4-oxopentanoate  (cytosol)
   Genes: WP_047976777.1

47. Porphobilinogen synthase (PPBNGS), EC 4.2.1.24
   2 5-Amino-4-oxopentanoate => H+ + 2 H2O + Porphobilinogen  (cytosol)
   Genes: WP_047975821.1

48. Hydroxymethylbilane synthase (HMBS), EC 4.3.1.8
   H2O + 4 Porphobilinogen => Hydroxymethylbilane + 4 Ammonium  (cytosol)
   Genes: WP_047976461.1

49. Uroporphyrinogen-III synthase (UPP3S), EC 4.2.1.75
   Hydroxymethylbilane => H2O + Uroporphyrinogen III  (cytosol)
   Genes: WP_047976462.1

50. Uroporphyrinogen decarboxylase (uroporphyrinogen III) (UPPDC1), EC 4.1.1.37
   4 H+ + Uroporphyrinogen III => 4 CO2 + Coproporphyrinogen III  (cytosol)
   Genes: WP_047977375.1

51. Oxygen Independent coproporphyrinogen-III oxidase (CPPPGO2), EC 1.3.99.22
   2 S-Adenosyl-L-methionine + Coproporphyrinogen III => 2 CO2 + 2 5'-Deoxyadenosine + 2 L-Methionine + Protoporphyrinogen IX  (cytosol)
   Genes: WP_047976531.1 or WP_047976705.1

52. 5'-deoxyadenosine nuclosidase (5DOAN)
   5'-Deoxyadenosine + H2O => 5'-deoxyribose + Adenine  (cytosol)
   Genes: WP_047977085.1

53. Protoporphyrinogen oxidase (aerobic) (PPPGO), EC 1.3.3.4
   1.5 O2 + Protoporphyrinogen IX => 3 H2O + Protoporphyrin  (cytosol)
   Genes: WP_047976134.1 or WP_047977145.1

54. Ferrochelatase (FCLT), EC 4.99.1.1
   Fe2+ + Protoporphyrin => 2 H+ + Protoheme  (cytosol)
   Genes: WP_047977447.1

55. Protoporphyrinogen oxidase (anaerobic) (PPPGO3), EC 1.3.3.4
   3 Fumarate + Protoporphyrinogen IX => Protoporphyrin + 3 Succinate  (cytosol)
   Genes: WP_047976134.1

56. O-Phospho-4-hydroxy-L-threonine:2-oxoglutarate aminotransferase (OHPBAT), EC 2.6.1.52
   L-Glutamate + 2-Oxo-3-hydroxy-4-phosphobutanoate <=> 2-Oxoglutarate + O-Phospho-4-hydroxy-L-threonine  (cytosol)
   Genes: WP_047976542.1

57. 2-succinyl-5-enolpyruvyl-6-hydroxy-3-cyclohexene-1-carboxylate synthase (SEPHCHCS), EC 2.2.1.9
   2-Oxoglutarate + H+ + Isochorismate => 2-succinyl-5-enolpyruvyl-6-hydroxy-3-cyclohexene-1-carboxylate + CO2  (cytosol)
   Genes: WP_047975768.1

58. 2-succinyl-6-hydroxy-2,4-cyclohexadiene 1-carboxylate synthase (SHCHCS3), EC 4.2.99.20
   2-succinyl-5-enolpyruvyl-6-hydroxy-3-cyclohexene-1-carboxylate => 2-Succinyl-6-hydroxy-2,4-cyclohexadiene-1-carboxylate + Pyruvate  (cytosol)
   Genes: WP_047975767.1

59. 4-Hydroxy-L-threonine synthase (4HTHRS), EC 4.2.3.1
   H2O + O-Phospho-4-hydroxy-L-threonine => 4-Hydroxy-L-threonine + Phosphate  (cytosol)
   Genes: WP_047977996.1

60. 4-Hydroxy-L-threonine kinase (4HTHRK), EC 2.7.1
   4-Hydroxy-L-threonine + ATP => ADP + H+ + O-Phospho-4-hydroxy-L-threonine  (cytosol)
   Genes: WP_047977388.1

61. 4-amino-2-methyl-5-phosphomethylpyrimidine synthetase (AMPMS2)
   5-amino-1-(5-phospho-D-ribosyl)imidazole + H2O + Nicotinamide adenine dinucleotide => 4-Amino-2-methyl-5-phosphomethylpyrimidine + 2 Formate + 3 H+ + Nicotinamide adenine dinucleotide - reduced  (cytosol)

62. Phosphomethylpyrimidine kinase (PMPK), EC 2.7.4.7
   4-Amino-2-methyl-5-phosphomethylpyrimidine + ATP => 2-Methyl-4-amino-5-hydroxymethylpyrimidine diphosphate + ADP  (cytosol)
   Genes: WP_047977113.1

63. Aspartate 1-decarboxylase (ASP1DC), EC 4.1.1.15
   L-Aspartate + H+ => Beta-Alanine + CO2  (cytosol)
   Genes: WP_047977604.1

64. Pantothenate synthase (PANTS), EC 6.3.2.1
   Beta-Alanine + ATP + (R)-Pantoate => AMP + H+ + (R)-Pantothenate + Diphosphate  (cytosol)

65. Pantothenate kinase (PNTK), EC 2.7.1.33
   ATP + (R)-Pantothenate => D-4'-Phosphopantothenate + ADP + H+  (cytosol)
   Genes: WP_047975858.1

66. Phosphopantothenate-cysteine ligase (PPNCL2), EC 6.3.2.5
   D-4'-Phosphopantothenate + CTP + L-Cysteine => N-((R)-4-Phosphopantothenoyl)-L-cysteine + CMP + H+ + Diphosphate  (cytosol)
   Genes: WP_047977610.1

67. Phosphopantothenoylcysteine decarboxylase (PPCDC), EC 4.1.1.36
   N-((R)-4-Phosphopantothenoyl)-L-cysteine + H+ => CO2 + Pantetheine 4'-phosphate  (cytosol)
   Genes: WP_047977610.1

68. Pantetheine-phosphate adenylyltransferase (PTPATi), EC 2.7.7.3
   ATP + H+ + Pantetheine 4'-phosphate => Dephospho-CoA + Diphosphate  (cytosol)
   Genes: WP_047976868.1

69. Dephospho-CoA kinase (DPCOAK), EC 2.7.1.24
   ATP + Dephospho-CoA => ADP + Coenzyme A + H+  (cytosol)
   Genes: WP_047977392.1

70. Biotin synthase (ala-L producing) (BTS2)
   L-Cysteine + Dethiobiotin => L-Alanine + Biotin + 2 H+  (cytosol)
   Genes: WP_047976735.1

71. Biotin synthase (BTS3r), EC 2.8.1.6
   Dethiobiotin + 2 Sulfur <=> Biotin + Hydrogen sulfide  (cytosol)

72. Biotin synthase (BTS4), EC 2.8.1.6
   S-Adenosyl-L-methionine + Dethiobiotin + Sulfur => Biotin + 5'-Deoxyadenosine + H+ + L-Methionine  (cytosol)
   Genes: WP_047976735.1

73. Chorismate pyruvate lyase (CHRPL), EC 4.1.3.40
   Chorismate => 4-Hydroxybenzoate + Pyruvate  (cytosol)

74. Cyclic pyranopterin monophosphate synthase (CPMPS), EC 4.1.99.18
   GTP + H2O => Cyclic pyranopterin monophosphate + Diphosphate  (cytosol)
   Genes: WP_047977915.1 and WP_047977916.1

75. Molybdopterin synthase (MPTS)
   Cyclic pyranopterin monophosphate + Cu2+ + 2 MoaD Protein with thiocarboxylate => 5 H+ + 2 MoaD Protein with carboxylate + Molybdopterin  (cytosol)
   Genes: WP_047977917.1 and WP_047977918.1

76. Molybdopterin synthase sulfurylase (MPTSS)
   ATP + H+ + MoaD Protein with carboxylate => MoaD Protein with bound AMP + Diphosphate  (cytosol)
   Genes: WP_047976675.1

77. MoaD sulfuration (nadh, assumed) (MOADSUx)
   IscS with bound sulfur + MoaD Protein with bound AMP + Nicotinamide adenine dinucleotide - reduced => AMP + IscS sulfur acceptor protein + MoaD Protein with thiocarboxylate + Nicotinamide adenine dinucleotide  (cytosol)
   Genes: WP_047976150.1 and WP_047977917.1

78. ISC Cysteine desulfuration (ICYSDS)
   L-Cysteine + IscS sulfur acceptor protein => L-Alanine + IscS with bound sulfur  (cytosol)
   Genes: WP_047976150.1

79. ISC [2Fe-2S] regeneration (I2FE2SR)
   [2Fe-1S] desulfurated iron-sulfur cluster + IscS with bound sulfur + IscU scaffold protein => 4 H+ + IscS sulfur acceptor protein + IscU with bound [2Fe-2S] cluster  (cytosol)
   Genes: WP_047976150.1 and WP_047976151.1

80. ISC [2Fe-2S] Synthesis II (I2FE2SS2)
   Flavin adenine dinucleotide reduced + 2 Fe2+ + 2 IscS with bound sulfur + IscU with bound [2Fe-2S] cluster => Flavin adenine dinucleotide oxidized + 6 H+ + 2 IscS sulfur acceptor protein + IscU with two bound [2Fe-2S] clusters  (cytosol)
   Genes: WP_047976150.1 and WP_047976151.1 and WP_047977063.1

81. ISC [4Fe-4S] Reduction (I4FE4SR)
   Flavin adenine dinucleotide reduced + 2 H+ + IscU with two bound [2Fe-2S] clusters => Flavin adenine dinucleotide oxidized + IscU with bound [4Fe-4S] cluster  (cytosol)
   Genes: WP_047976151.1

82. ISC [4Fe-4S] Transfer (I4FE4ST)
   4 H+ + IscU with bound [4Fe-4S] cluster => [4Fe-4S] iron-sulfur cluster + IscU scaffold protein  (cytosol)
   Genes: WP_047976151.1 and WP_047976153.1

83. Lipoate synthase (LIPOS)
   [4Fe-4S] iron-sulfur cluster + 2 S-Adenosyl-L-methionine + H+ + Nicotinamide adenine dinucleotide + Octanoate (protein bound) => [2Fe-2S] iron-sulfur cluster + 2 5'-Deoxyadenosine + 2 Fe2+ + Lipoate (protein bound) + 2 L-Methionine + Nicotinamide adenine dinucleotide - reduced  (cytosol)
   Genes: WP_047975770.1

84. Biotin synthase (BTS5)
   [2Fe-2S] iron-sulfur cluster + S-Adenosyl-L-methionine + Dethiobiotin => [2Fe-1S] desulfurated iron-sulfur cluster + Biotin + 5'-Deoxyadenosine + H+ + L-Methionine  (cytosol)
   Genes: WP_047976735.1

85. ISC [2Fe-2S] Transfer (I2FE2ST)
   4 H+ + IscU with bound [2Fe-2S] cluster => [2Fe-2S] iron-sulfur cluster + IscU scaffold protein  (cytosol)
   Genes: WP_047976151.1 and WP_047976153.1

86. Molybdopterin adenylyltransferase (MPTAT), EC 2.7.7.75
   ATP + H+ + Molybdopterin => Adenylated molybdopterin + Diphosphate  (cytosol)
   Genes: WP_047975852.1

87. Bis-molybdenum cofactor synthase (BMOCOS)
   Molybdenum cofactor + Adenylated molybdopterin => AMP + Bis-molybdenum cofactor + Cu2+  (cytosol)
   Genes: WP_047976674.1

88. Bis-molybdopterin guanine dinucleotide synthase (single GDP) (BMOGDS1)
   Bis-molybdenum cofactor + GTP + H+ => Bis-molybdopterin mono-guanine dinucleotide + Diphosphate  (cytosol)
   Genes: WP_047977697.1

89. Bis-molybdopterin guanine dinucleotide synthase (BMOGDS2)
   Bis-molybdopterin mono-guanine dinucleotide + GTP + H+ => Bis-molybdopterin guanine dinucleotide + Diphosphate  (cytosol)
   Genes: WP_047977697.1

90. Molybdenum cofactor synthase (MOCOS)
   2 H+ + Molybdate + Adenylated molybdopterin => AMP + Cu2+ + H2O + Molybdenum cofactor  (cytosol)
   Genes: WP_047976674.1

91. 3,4-Dihydroxy-2-butanone-4-phosphate synthase (DB4PS), EC 4.1.99.12
   D-Ribulose 5-phosphate => 3,4-dihydroxy-2-butanone 4-phosphate + Formate + H+  (cytosol)
   Genes: WP_047976930.1

92. Riboflavin synthase (RBFSa), EC 2.5.1.78
   4-(1-D-Ribitylamino)-5-aminouracil + 3,4-dihydroxy-2-butanone 4-phosphate => 6,7-Dimethyl-8-(1-D-ribityl)lumazine + 2 H2O + Phosphate  (cytosol)
   Genes: WP_047976940.1 or (WP_047976932.1 and WP_047976940.1)

93. Riboflavin synthase (RBFSb), EC 2.5.1.9
   2 6,7-Dimethyl-8-(1-D-ribityl)lumazine => 4-(1-D-Ribitylamino)-5-aminouracil + Riboflavin  (cytosol)
   Genes: WP_047976940.1 or (WP_047976932.1 and WP_047976940.1)

94. Flavin reductase (FLVR), EC 1.5.1.41
   H+ + Nicotinamide adenine dinucleotide phosphate - reduced + Riboflavin => Nicotinamide adenine dinucleotide phosphate + Reduced riboflavin  (cytosol)
   Genes: WP_047977655.1

95. Flavin reductase (NAD) (FLVRx), EC 1.5.1.41
   H+ + Nicotinamide adenine dinucleotide - reduced + Riboflavin => Nicotinamide adenine dinucleotide + Reduced riboflavin  (cytosol)
   Genes: WP_047977655.1

96. Riboflavin kinase (RBFK), EC 2.7.1.26
   ATP + Riboflavin => ADP + FMN + H+  (cytosol)
   Genes: WP_047976956.1

97. FMN adenylyltransferase (FMNAT), EC 2.7.7.2
   ATP + FMN + H+ => Flavin adenine dinucleotide oxidized + Diphosphate  (cytosol)
   Genes: WP_047976956.1

98. Erythrose 4-phosphate dehydrogenase (E4PD), EC 1.2.1.72
   D-Erythrose 4-phosphate + H2O + Nicotinamide adenine dinucleotide <=> 4-Phospho-D-erythronate + 2 H+ + Nicotinamide adenine dinucleotide - reduced  (cytosol)
   Genes: WP_047977009.1

99. Erythronate 4-phosphate (4per) dehydrogenase (PERD), EC 1.1.1.290
   4-Phospho-D-erythronate + Nicotinamide adenine dinucleotide <=> H+ + Nicotinamide adenine dinucleotide - reduced + 2-Oxo-3-hydroxy-4-phosphobutanoate  (cytosol)

100. FAD reductase (FADRx), EC 1.5.1.45
   Flavin adenine dinucleotide oxidized + H+ + Nicotinamide adenine dinucleotide - reduced => Flavin adenine dinucleotide reduced + Nicotinamide adenine dinucleotide  (cytosol)
   Genes: WP_047976969.1

101. GDP diphosphokinase (GDPDPK), EC 2.7.6.5
   ATP + GDP => AMP + H+ + Guanosine 3',5'-bis(diphosphate)  (cytosol)
   Genes: WP_047976254.1 or WP_047977416.1

102. Guanosine-3',5'-bis(diphosphate) 3'-diphosphatase (PPGPPDP), EC 3.1.7.2
   H2O + Guanosine 3',5'-bis(diphosphate) => GDP + Diphosphate  (cytosol)
   Genes: WP_047976254.1

103. Glutathione hydralase (periplasmic) (GTHRDHpp), EC 3.4.19, 3.4.19.13
   Reduced glutathione + H2O => Cys-Gly + L-Glutamate  (periplasm)
   Genes: WP_047976010.1

104. GTP cyclohydrolase I (GTPCI), EC 3.5.4.16
   GTP + H2O => 2-Amino-4-hydroxy-6-(erythro-1,2,3-trihydroxypropyl)dihydropteridine triphosphate + Formate + H+  (cytosol)
   Genes: WP_047976684.1

105. Dihydroneopterin triphosphate pyrophosphatase (DNTPPA), EC 3.6.1.67
   2-Amino-4-hydroxy-6-(erythro-1,2,3-trihydroxypropyl)dihydropteridine triphosphate + H2O => Dihydroneopterin monophosphate + H+ + Diphosphate  (cytosol)
   Genes: WP_047975904.1 or WP_047976376.1 or WP_047977064.1 or WP_047977550.1

106. Dihydroneopterin monophosphate dephosphorylase (DNMPPA), EC 3.6.1.-
   Dihydroneopterin monophosphate + H2O => Dihydroneopterin + Phosphate  (cytosol)
   Genes: WP_047977064.1 or WP_047977153.1 or WP_047977550.1

107. Dihydroneopterin aldolase reversible (DHNPA2r), EC 4.1.2.25
   Dihydroneopterin <=> 6-hydroxymethyl dihydropterin + Glycolaldehyde  (cytosol)
   Genes: WP_047977238.1

108. 6-hydroxymethyl-dihydropterin pyrophosphokinase (HPPK2), EC 2.7.6.3
   6-hydroxymethyl dihydropterin + ATP => 6-hydroxymethyl-dihydropterin pyrophosphate + AMP + H+  (cytosol)
   Genes: WP_047975915.1

109. GTP cyclohydrolase II (25drapp) (GTPCII2), EC 3.5.4.25
   GTP + 3 H2O => 2,5-Diamino-6-(ribosylamino)-4-(3H)-pyrimidinone 5'-phosphate + Formate + 2 H+ + Diphosphate  (cytosol)
   Genes: WP_047976930.1

110. Diaminohydroxyphosphoribosylaminopryrimidine deaminase (25drapp) (DHPPDA2), EC 3.5.4.26
   2,5-Diamino-6-(ribosylamino)-4-(3H)-pyrimidinone 5'-phosphate + H+ + H2O => 5-Amino-6-(5'-phosphoribosylamino)uracil + Ammonium  (cytosol)
   Genes: WP_047976941.1

111. 5-amino-6-(5-phosphoribosylamino)uracil reductase (APRAUR), EC 1.1.1.193
   5-Amino-6-(5'-phosphoribosylamino)uracil + H+ + Nicotinamide adenine dinucleotide phosphate - reduced => 5-Amino-6-(5'-phosphoribitylamino)uracil + Nicotinamide adenine dinucleotide phosphate  (cytosol)
   Genes: WP_047976941.1

112. Pyrimidine phosphatase (PMDPHT), EC 3.1.3.-
   5-Amino-6-(5'-phosphoribitylamino)uracil + H2O => 4-(1-D-Ribitylamino)-5-aminouracil + Phosphate  (cytosol)

113. GTP diphosphokinase (GTPDPK), EC 2.7.6.5
   ATP + GTP => AMP + Guanosine 3'-diphosphate 5'-triphosphate + H+  (cytosol)
   Genes: WP_047977416.1

114. Guanosine 3'-diphosphate 5'-triphosphate 3'-diphosphatase (GDPTPDP), EC 3.1.7.2
   Guanosine 3'-diphosphate 5'-triphosphate + H2O => GTP + Diphosphate  (cytosol)
   Genes: WP_047976254.1

115. Guanosine-5'-triphosphate,3'-diphosphate diphosphatase (GTPDPDP), EC 3.6.1.40
   Guanosine 3'-diphosphate 5'-triphosphate + H2O => H+ + Phosphate + Guanosine 3',5'-bis(diphosphate)  (cytosol)
   Genes: WP_047976192.1

116. Hydroxyethylthiazole kinase (HETZK), EC 2.7.1.50
   4-Methyl-5-(2-hydroxyethyl)-thiazole + ATP => 4-Methyl-5-(2-phosphoethyl)-thiazole + ADP + H+  (cytosol)
   Genes: WP_047977112.1

117. Hydroxymethylpyrimidine kinase (ATP) (HMPK1), EC 2.7.1.49
   4-Amino-5-hydroxymethyl-2-methylpyrimidine + ATP => 4-Amino-2-methyl-5-phosphomethylpyrimidine + ADP + H+  (cytosol)
   Genes: WP_047975854.1 or WP_047977068.1 or WP_047977113.1

118. Isochorismate synthase (ICHORS), EC 5.4.4.2
   Chorismate <=> Isochorismate  (cytosol)
   Genes: WP_047977524.1

119. Lipoyl(octanoyl) transferase (LIPOCT)
   H+ + Octanoyl-ACP (n-C8:0ACP) => Acyl carrier protein + Octanoate (protein bound)  (cytosol)
   Genes: WP_047975769.1

120. 3-methyl-2-oxobutanoate hydroxymethyltransferase (MOHMT), EC 2.1.2.11
   3-Methyl-2-oxobutanoate + H2O + 5,10-Methylenetetrahydrofolate => 2-Dehydropantoate + 5,6,7,8-Tetrahydrofolate  (cytosol)

121. 2-dehydropantoate 2-reductase (DPR), EC 1.1.1.169
   2-Dehydropantoate + H+ + Nicotinamide adenine dinucleotide phosphate - reduced => Nicotinamide adenine dinucleotide phosphate + (R)-Pantoate  (cytosol)
   Genes: WP_047975797.1

122. NAD diphosphatase (NADDP), EC 3.6.1.9
   H2O + Nicotinamide adenine dinucleotide => AMP + 2 H+ + NMN  (cytosol)
   Genes: WP_047977066.1

123. Nicotinamide-nucleotide adenylyltransferase (NMNAT), EC 2.7.7.18
   ATP + H+ + NMN => Nicotinamide adenine dinucleotide + Diphosphate  (cytosol)
   Genes: WP_047975959.1

124. NAD kinase (NADK), EC 2.7.1.23
   ATP + Nicotinamide adenine dinucleotide => ADP + H+ + Nicotinamide adenine dinucleotide phosphate  (cytosol)
   Genes: WP_047976451.1

125. NAD nucleosidase (NADN), EC 3.5.1.-
   H2O + Nicotinamide adenine dinucleotide => ADPribose + H+ + Nicotinamide  (cytosol)

126. Octanoate non-lipoylated apo domain ligase (OCTNLL)
   ATP + H+ + Octanoate (n-C8:0) => AMP + Octanoate (protein bound) + Diphosphate  (cytosol)
   Genes: WP_047976055.1

127. Pyridoxamine kinase (PYDAMK), EC 2.7.1.35
   ATP + Pyridoxamine => ADP + H+ + Pyridoxamine 5'-phosphate  (cytosol)
   Genes: WP_047975854.1

128. Ribosylnicotinamide kinase (RNMK), EC 2.7.1.22
   ATP + N Ribosylnicotinamide C11H15N2O5 => ADP + H+ + NMN  (cytosol)
   Genes: WP_047975959.1

129. Thiamine kinase (TMK), EC 2.7.1.89
   ATP + Thiamin => ADP + H+ + Thiamin monophosphate  (cytosol)
   Genes: WP_047975869.1

130. Pyridoxine 5-phosphate phosphatase (PDXPP), EC 3.1.3.74
   H2O + Pyridoxine 5'-phosphate => Phosphate + Pyridoxine  (cytosol)
   Genes: WP_047975854.1 or WP_047976612.1

131. Pyridoxine kinase (PYDXNK), EC 2.7.1.35
   ATP + Pyridoxine => ADP + H+ + Pyridoxine 5'-phosphate  (cytosol)
   Genes: WP_047975854.1

Genes: WP_047977388.1, WP_047977996.1, WP_047977085.1, WP_047976924.1, WP_047975920.1, WP_047976623.1, WP_047977277.1, WP_047978001.1, WP_047976941.1, WP_047977604.1, WP_047976674.1, WP_047977697.1, WP_047976735.1, WP_047975991.1, WP_047977915.1, WP_047977916.1, WP_047976531.1, WP_047976705.1, WP_047976930.1, WP_047976203.1, WP_047976579.1, WP_047977218.1, WP_047975789.1, WP_047976991.1, WP_047977238.1, WP_047975840.1, WP_047976404.1, WP_047975848.1, WP_047976553.1, WP_047977064.1, WP_047977153.1, WP_047977550.1, WP_047975904.1, WP_047976376.1, WP_047977392.1, WP_047975797.1, WP_047977417.1, WP_047976730.1, WP_047977009.1, WP_047976969.1, WP_047977447.1, WP_047977655.1, WP_047976956.1, WP_047976777.1, WP_047976254.1, WP_047977416.1, WP_047976770.1, WP_047976635.1, WP_047976743.1, WP_047976661.1, WP_047976010.1, WP_047976684.1, WP_047976192.1, WP_047977307.1, WP_047977112.1, WP_047976461.1, WP_047975854.1, WP_047977068.1, WP_047977113.1, WP_047975915.1, WP_047976150.1, WP_047976151.1, WP_047977063.1, WP_047976153.1, WP_047977524.1, WP_047975769.1, WP_047975770.1, WP_047975948.1, WP_047976974.1, WP_047976197.1, WP_047976222.1, WP_047977917.1, WP_047975852.1, WP_047977918.1, WP_047976675.1, WP_047977066.1, WP_047976451.1, WP_047975959.1, WP_047976064.1, WP_047976055.1, WP_047976542.1, WP_047976954.1, WP_047977240.1, WP_047975768.1, WP_047976612.1, WP_047975858.1, WP_047975821.1, WP_047977610.1, WP_047976134.1, WP_047977145.1, WP_047976868.1, WP_047977093.1, WP_047976325.1, WP_047976940.1, WP_047976932.1, WP_047975767.1, WP_047977484.1, WP_047976671.1, WP_047975890.1, WP_047975869.1, WP_047975905.1, WP_047977114.1, WP_084724263.1, WP_047976462.1, WP_047977375.1